Organism: Leptospira semungkisensis. Proteins placed by automatic annotation (unreviewed entries).

Sub-pathway: AMP from IMP
Step 1 of 2: adenylosuccinate synthase (EC 6.3.4.4). Genes: purA (EHO59_00565, A0A4R9G553)
  IMP + L-aspartate + GTP = N(6)-(1,2-dicarboxyethyl)-AMP + GDP + phosphate + 2 H(+) [RHEA:15753]
Step 2 of 2: adenylosuccinate lyase (EC 4.3.2.2). Genes: EHO59_08015 (A0A4R9G0M7)
  (2S)-2-[5-amino-1-(5-phospho-beta-D-ribosyl)imidazole-4-carboxamido]succinate = 5-amino-1-(5-phospho-beta-D-ribosyl)imidazole-4-carboxamide + fumarate [RHEA:23920]
  N(6)-(1,2-dicarboxyethyl)-AMP = fumarate + AMP [RHEA:16853]

Pathway: AMP biosynthesis via de novo pathway (purine metabolism) in Leptospira semungkisensis.
